A KEGG organism pathway
Organism: Psychromicrobium lacuslunae (Prokaryotes > Bacteria > Actinomycetota > Psychromicrobium)
Genes are placed on KEGG's reference pathway by orthology. The organism may not use every step.

Reaction sequence 1
1) 5-(2-Hydroxyethyl)-4-methylthiazole => 4-Methyl-5-(2-phosphooxyethyl)thiazole. ATP + 5-(2-Hydroxyethyl)-4-methylthiazole <=> ADP + 4-Methyl-5-(2-phosphooxyethyl)thiazole (R04448, EC 2.7.1.50). Catalysed by hydroxyethylthiazole kinase: UM93_12865.
2) New starting compound: 4-Amino-5-hydroxymethyl-2-methylpyrimidine => 4-Amino-2-methyl-5-(phosphooxymethyl)pyrimidine. ATP + 4-Amino-5-hydroxymethyl-2-methylpyrimidine <=> ADP + 4-Amino-2-methyl-5-(phosphooxymethyl)pyrimidine (R03471, EC 2.7.1.49). Catalysed by hydroxymethylpyrimidine/phosphomethylpyrimidine kinase: UM93_12875.
3) 4-Amino-2-methyl-5-(phosphooxymethyl)pyrimidine => 4-Amino-5-hydroxymethyl-2-methylpyrimidine diphosphate. ATP + 4-Amino-2-methyl-5-(phosphooxymethyl)pyrimidine <=> ADP + 4-Amino-5-hydroxymethyl-2-methylpyrimidine diphosphate (R04509, EC 2.7.4.7). Catalysed by hydroxymethylpyrimidine/phosphomethylpyrimidine kinase: UM93_12875.
4) 4-Amino-5-hydroxymethyl-2-methylpyrimidine diphosphate + 4-Methyl-5-(2-phosphooxyethyl)thiazole => Thiamin monophosphate. 4-Amino-5-hydroxymethyl-2-methylpyrimidine diphosphate + 4-Methyl-5-(2-phosphooxyethyl)thiazole <=> Diphosphate + Thiamin monophosphate (R03223, EC 2.5.1.3). Catalysed by thiamine-phosphate pyrophosphorylase: UM93_12870.

Reaction sequence 2 (genes listed for only part of it)
1) Sulfur-carrier protein => Adenylyl-[sulfur-carrier protein]. Reaction R07459. No gene is listed for this step.
2) Adenylyl-[sulfur-carrier protein] => Thiocarboxy-[sulfur-carrier protein]. Reaction R07461. No gene is listed for this step.
3) New starting compound: L-Tyrosine => Iminoglycine. Reaction R10246. No gene is listed for this step.
4) 1-Deoxy-D-xylulose 5-phosphate + Iminoglycine + Thiocarboxy-[sulfur-carrier protein] => 2-[(2R,5Z)-2-Carboxy-4-methylthiazol-5(2H)-ylidene]ethyl phosphate. 1-Deoxy-D-xylulose 5-phosphate + Iminoglycine + Thiocarboxy-[sulfur-carrier protein] <=> 2-[(2R,5Z)-2-Carboxy-4-methylthiazol-5(2H)-ylidene]ethyl phosphate + Sulfur-carrier protein + 2 H2O (R10247, EC 2.8.1.10). Catalysed by thiazole synthase: UM93_08475.
5) 2-[(2R,5Z)-2-Carboxy-4-methylthiazol-5(2H)-ylidene]ethyl phosphate => 2-(2-Carboxy-4-methylthiazol-5-yl)ethyl phosphate. Reaction R09977. No gene is listed for this step.
6) New starting compound: Aminoimidazole ribotide => 4-Amino-2-methyl-5-(phosphooxymethyl)pyrimidine. Aminoimidazole ribotide + S-Adenosyl-L-methionine <=> 4-Amino-2-methyl-5-(phosphooxymethyl)pyrimidine + 5'-Deoxyadenosine + L-Methionine + Formate + CO (R03472, EC 4.1.99.17). Catalysed by phosphomethylpyrimidine synthase: UM93_06270.
7) 4-Amino-2-methyl-5-(phosphooxymethyl)pyrimidine => 4-Amino-5-hydroxymethyl-2-methylpyrimidine diphosphate. Reaction R04509 (UM93_12875), as in step 3 of reaction sequence 1.
8) 4-Amino-5-hydroxymethyl-2-methylpyrimidine diphosphate + 2-(2-Carboxy-4-methylthiazol-5-yl)ethyl phosphate => Thiamin monophosphate. 4-Amino-5-hydroxymethyl-2-methylpyrimidine diphosphate + 2-(2-Carboxy-4-methylthiazol-5-yl)ethyl phosphate <=> Thiamin monophosphate + Diphosphate + CO2 (R10712, EC 2.5.1.3). Catalysed by thiamine-phosphate pyrophosphorylase: UM93_12870.
9) Thiamin monophosphate => Thiamin diphosphate. ATP + Thiamin monophosphate <=> ADP + Thiamin diphosphate (R00617, EC 2.7.4.16). Catalysed by thiamine-monophosphate kinase: UM93_06385.

Further reactions
- Thiamin monophosphate => Thiamine. Thiamin monophosphate + H2O <=> Thiamine + Orthophosphate (R02135, EC 3.1.3.100). Catalysed by ribosome biogenesis GTPase / thiamine phosphate phosphatase: UM93_07395.
- Thiamin diphosphate => Thiamin monophosphate. Thiamin diphosphate + H2O <=> Thiamin monophosphate + Orthophosphate (R00615, EC 3.6.1.-). Catalysed by ribosome biogenesis GTPase / thiamine phosphate phosphatase: UM93_07395.
- Thiamin diphosphate => Thiamin triphosphate. Thiamin diphosphate + ADP <=> Thiamin triphosphate + AMP (R11319, EC 2.7.4.3). Catalysed by adenylate kinase: UM93_09580.
- D-Glyceraldehyde 3-phosphate + Pyruvate => 1-Deoxy-D-xylulose 5-phosphate. Pyruvate + D-Glyceraldehyde 3-phosphate <=> 1-Deoxy-D-xylulose 5-phosphate + CO2 (R05636, EC 2.2.1.7). Catalysed by 1-deoxy-D-xylulose-5-phosphate synthase: UM93_03335.
- [Enzyme]-cysteine + L-Cysteine => [Enzyme]-S-sulfanylcysteine. [Enzyme]-cysteine + L-Cysteine <=> [Enzyme]-S-sulfanylcysteine + L-Alanine (R07460, EC 2.8.1.7). Catalysed by cysteine desulfurase: UM93_07890, UM93_06700.

This pathway is Thiamine metabolism - Psychromicrobium lacuslunae.
KEGG pathway ari00730
Class: Metabolism > Metabolism of cofactors and vitamins

Modules complete in this genome
- Thiamine salvage pathway, HMP/HET => TMP (M00899)
